Creatine biosynthesis in Urocitellus parryii

Class: Amine and polyamine biosynthesis. Proteins placed by automatic annotation (unreviewed entries).

Sub-pathway: creatine from L-arginine and glycine
Step 1 of 2: glycine amidinotransferase (EC 2.1.4.1). Genes: GATM (A0A8D2HI13)
  L-arginine + glycine = guanidinoacetate + L-ornithine [RHEA:13201]
  beta-alanine + L-arginine = 3-guanidinopropanoate + L-ornithine [RHEA:75943]
  4-aminobutanoate + L-arginine = 4-guanidinobutanoate + L-ornithine [RHEA:75939]
  taurine + L-arginine = taurocyamine + L-ornithine [RHEA:75947]
Step 2 of 2: guanidinoacetate N-methyltransferase (EC 2.1.1.2). Genes: GAMT (A0A8D2HK54)
  guanidinoacetate + S-adenosyl-L-methionine = creatine + S-adenosyl-L-homocysteine + H(+) [RHEA:10656]
